RNA polymerase in Piscinibacter XHJ-5

Genome GCF_029855045.1 (Betaproteobacteria); 8 of 16 orthologous groups present.

- RpoA, DNA-directed RNA polymerase, alpha subunit/40 kD subunit (COG0202): P7V53_RS02355 (WP_280153868.1, 329 aa)
- RpoB, DNA-directed RNA polymerase, beta subunit/140 kD subunit (COG0085): P7V53_RS02175 (WP_280153836.1, 1374 aa)
- RpoC, DNA-directed RNA polymerase, beta' subunit/160 kD subunit (COG0086): P7V53_RS02180 (WP_280153837.1, 1406 aa)
- RpoD, DNA-directed RNA polymerase, sigma subunit (sigma70/sigma32) (COG0568): P7V53_RS05885 (WP_280154544.1, 308 aa), P7V53_RS16200 (WP_280150420.1, 746 aa), P7V53_RS16515 (WP_280150494.1, 353 aa), P7V53_RS21555 (WP_280151563.1, 653 aa)
- RpoE, DNA-directed RNA polymerase specialized sigma subunit, sigma24 family (COG1595): P7V53_RS00920 (WP_280153597.1, 196 aa), P7V53_RS01660 (WP_280153742.1, 211 aa), P7V53_RS01775 (WP_280153763.1, 190 aa), P7V53_RS06245 (WP_280154616.1, 202 aa), P7V53_RS06805 (WP_280154725.1, 266 aa), P7V53_RS07070 (WP_280154776.1, 191 aa), P7V53_RS08220 (WP_280154997.1, 339 aa), P7V53_RS08610 (WP_280155074.1, 190 aa), P7V53_RS09930 (WP_280155323.1, 288 aa), P7V53_RS11160 (WP_280155552.1, 288 aa), P7V53_RS11365 (WP_280155592.1, 188 aa), P7V53_RS12920 (WP_280155876.1, 175 aa), P7V53_RS14955 (WP_280156264.1, 370 aa), P7V53_RS17880 (WP_280150836.1, 203 aa), P7V53_RS17905 (WP_280150843.1, 205 aa), P7V53_RS18110 (WP_280150892.1, 196 aa), P7V53_RS19365 (WP_280151150.1, 184 aa), P7V53_RS21845 (WP_280151619.1, 184 aa), P7V53_RS22050 (WP_280151660.1, 186 aa), P7V53_RS22310 (WP_280151710.1, 184 aa), P7V53_RS24225 (WP_280152056.1, 184 aa), P7V53_RS30390 (WP_280153210.1, 170 aa), P7V53_RS30700 (WP_280153272.1, 213 aa), P7V53_RS31195 (WP_280153371.1, 177 aa), P7V53_RS31230 (WP_280153378.1, 169 aa), P7V53_RS31340 (WP_280153400.1, 240 aa)
- RpoN, DNA-directed RNA polymerase specialized sigma subunit, sigma54 homolog (COG1508): P7V53_RS14705 (WP_280156216.1, 483 aa), P7V53_RS30455 (WP_280153223.1, 510 aa)
- RpoZ, DNA-directed RNA polymerase, subunit K/omega (COG1758): P7V53_RS20075 (WP_280151283.1, 67 aa)
- FliA, DNA-directed RNA polymerase specialized sigma subunit (COG1191): P7V53_RS24670 (WP_280152137.1, 237 aa), P7V53_RS27710 (WP_280152712.1, 246 aa)
Not found in this genome: RpoE (COG3343), RpoEps (COG5503), RpoF (COG1460), RPB5 (COG2012), RPB7 (COG1095), RPB9 (COG1594), RPB11 (COG1761), RPC10 (COG1996)
